Transport, Inner Membrane in Maledivibacter halophilus M1
Subsystem of EMBL GEMs Maledivibacter halophilus M1, a genome-scale metabolic model of Maledivibacter halophilus M1. It holds 114 reactions and 76 genes.
The model file names no subsystems; reactions are grouped by the subsystem or pathway that their identifiers have in BiGG, VMH, KEGG or MetaCyc, so a group may be only a fragment of its pathway.

1. 1,2 diacylglycerol transport via flipping (periplasm to cytoplasm, n-C12:0) (12DGR120tipp)
   1,2-Diacyl-sn-glycerol (didodecanoyl, n-C12:0) [periplasm] -> 1,2-Diacyl-sn-glycerol (didodecanoyl, n-C12:0) [cytosol]

2. 1,2 diacylglycerol transport via flipping (periplasm to cytoplasm, n-C14:0) (12DGR140tipp)
   1,2-Diacyl-sn-glycerol (ditetradecanoyl, n-C14:0) [periplasm] -> 1,2-Diacyl-sn-glycerol (ditetradecanoyl, n-C14:0) [cytosol]

3. 1,2 diacylglycerol transport via flipping (periplasm to cytoplasm, n-C16:0) (12DGR160tipp)
   1,2-Diacyl-sn-glycerol (dihexadecanoyl, n-C16:0) [periplasm] -> 1,2-Diacyl-sn-glycerol (dihexadecanoyl, n-C16:0) [cytosol]

4. 1,2 diacylglycerol transport via flipping (periplasm to cytoplasm, n-C16:1) (12DGR161tipp)
   1,2-Diacyl-sn-glycerol (dihexadec-9-enoyl, n-C16:1) [periplasm] -> 1,2-Diacyl-sn-glycerol (dihexadec-9-enoyl, n-C16:1) [cytosol]

5. 1,2 diacylglycerol transport via flipping (periplasm to cytoplasm, n-C18:0) (12DGR180tipp)
   1,2-Diacyl-sn-glycerol (dioctadecanoyl, n-C18:0) [periplasm] -> 1,2-Diacyl-sn-glycerol (dioctadecanoyl, n-C18:0) [cytosol]

6. 1,2 diacylglycerol transport via flipping (periplasm to cytoplasm, n-C18:1) (12DGR181tipp)
   1,2-Diacyl-sn-glycerol (dioctadec-11-enoyl, n-C18:1) [periplasm] -> 1,2-Diacyl-sn-glycerol (dioctadec-11-enoyl, n-C18:1) [cytosol]

7. 2-Acyl-sn-glycero-3-phosphoethanolamine (n-C12:0) transporter via facilitated diffusion (periplasm) (2AGPE120tipp)
   2-Acyl-sn-glycero-3-phosphoethanolamine (n-C12:0) [periplasm] -> 2-Acyl-sn-glycero-3-phosphoethanolamine (n-C12:0) [cytosol]

8. 2-Acyl-sn-glycero-3-phosphoethanolamine (n-C14:0) transporter via facilitated diffusion (periplasm) (2AGPE140tipp)
   2-Acyl-sn-glycero-3-phosphoethanolamine (n-C14:0) [periplasm] -> 2-Acyl-sn-glycero-3-phosphoethanolamine (n-C14:0) [cytosol]

9. 2-Acyl-sn-glycero-3-phosphoethanolamine (n-C14:1) transporter via facilitated diffusion (periplasm) (2AGPE141tipp)
   2-Acyl-sn-glycero-3-phosphoethanolamine (n-C14:1) [periplasm] -> 2-Acyl-sn-glycero-3-phosphoethanolamine (n-C14:1) [cytosol]

10. 2-Acyl-sn-glycero-3-phosphoethanolamine (n-C16:0) transporter via facilitated diffusion (periplasm) (2AGPE160tipp)
   2-Acyl-sn-glycero-3-phosphoethanolamine (n-C16:0) [periplasm] -> 2-Acyl-sn-glycero-3-phosphoethanolamine (n-C16:0) [cytosol]

11. 2-Acyl-sn-glycero-3-phosphoethanolamine (n-C18:0) transporter via facilitated diffusion (periplasm) (2AGPE180tipp)
   2-Acyl-sn-glycero-3-phosphoethanolamine (n-C18:0) [periplasm] -> 2-Acyl-sn-glycero-3-phosphoethanolamine (n-C18:0) [cytosol]

12. 2-Acyl-sn-glycero-3-phosphoethanolamine (n-C18:1) transporter via facilitated diffusion (periplasm) (2AGPE181tipp)
   2-Acyl-sn-glycero-3-phosphoethanolamine (n-C18:1) [periplasm] -> 2-Acyl-sn-glycero-3-phosphoethanolamine (n-C18:1) [cytosol]

13. 2-Acyl-sn-glycero-3-phosphoglycerol (n-C16:0) transporter via facilitated diffusion (periplasm) (2AGPG160tipp)
   2-Acyl-sn-glycero-3-phosphoglycerol (n-C16:0) [periplasm] -> 2-Acyl-sn-glycero-3-phosphoglycerol (n-C16:0) [cytosol]

14. 2-Acyl-sn-glycero-3-phosphoglycerol (n-C18:0) transporter via facilitated diffusion (periplasm) (2AGPG180tipp)
   2-Acyl-sn-glycero-3-phosphoglycerol (n-C18:0) [periplasm] -> 2-Acyl-sn-glycero-3-phosphoglycerol (n-C18:0) [cytosol]

15. 2-Acyl-sn-glycero-3-phosphoglycerol (n-C18:1) transporter via facilitated diffusion (periplasm) (2AGPG181tipp)
   2-Acyl-sn-glycero-3-phosphoglycerol (n-C18:1) [periplasm] -> 2-Acyl-sn-glycero-3-phosphoglycerol (n-C18:1) [cytosol]

16. H+/Isovalerate symport (periplasm) (3MBt2pp)
   H+ [periplasm] + 3-Methylbutanoic acid [periplasm] -> H+ [cytosol] + 3-Methylbutanoic acid [cytosol]

17. 4 hydroxyphenylacetate transport in via proton symport periplasm (4HOXPACt2pp)
   H+ [periplasm] + 4-Hydroxyphenylacetate [periplasm] -> H+ [cytosol] + 4-Hydroxyphenylacetate [cytosol]
   Genes: WP_079488740.1

18. Acetoacetate transport via proton symport  (periplasm) (ACACt2pp)
   Acetoacetate [periplasm] + H+ [periplasm] <-> Acetoacetate [cytosol] + H+ [cytosol]
   Genes: WP_079489414.1

19. Acetate reversible transport via proton symport (periplasm) (ACt2rpp)
   Acetate [periplasm] + H+ [periplasm] <-> Acetate [cytosol] + H+ [cytosol]
   Genes: WP_079496062.1

20. Adenine transport via proton symport (reversible) (periplasm) (ADEt2rpp)
   Adenine [periplasm] + H+ [periplasm] <-> Adenine [cytosol] + H+ [cytosol]
   Genes: WP_079490332.1 or WP_079490803.1

21. D-alanyl-D-alanine (DalaDala) transport via ABC system (periplasm) (ALAALAabcpp)
   ATP [cytosol] + H2O [cytosol] + D-Alanyl-D-alanine [periplasm] -> ADP [cytosol] + D-Alanyl-D-alanine [cytosol] + H+ [cytosol] + Phosphate [cytosol]
   Genes: (WP_079488655.1 and WP_079490462.1 and WP_079491326.1 and WP_079494829.1 and WP_079495718.1) or (WP_079488655.1 and WP_079490462.1 and WP_079491326.1 and WP_079495571.1 and WP_079495718.1)

22. Arsenite transporter via sodium antiport (periplasm) (ASO3t4pp)
   Arsenite [cytosol] + Sodium [periplasm] -> Sodium [cytosol] + Arsenite [periplasm]
   Genes: WP_079489224.1

23. Aspartate transport via proton symport (2 H) (periplasm) (ASPt2_2pp)
   L-Aspartate [periplasm] + 2 H+ [periplasm] -> L-Aspartate [cytosol] + 2 H+ [cytosol]
   Genes: WP_079496062.1

24. L-aspartate transport in via proton symport (periplasm) (ASPt2pp)
   L-Aspartate [periplasm] + H+ [periplasm] -> L-Aspartate [cytosol] + H+ [cytosol]
   Genes: WP_079493282.1

25. Butyrate transport via proton symport, reversible (periplasm) (BUTt2rpp)
   Butyrate (n-C4:0) [periplasm] + H+ [periplasm] <-> Butyrate (n-C4:0) [cytosol] + H+ [cytosol]
   Genes: WP_079489414.1

26. Benzyl alcohol transport in via proton symport (periplasm) (BZALCt2pp)
   H+ [periplasm] + Benzyl alcohol [periplasm] -> H+ [cytosol] + Benzyl alcohol [cytosol]

27. Benzoate transport in via proton symport (periplasm) (BZt1pp)
   H+ [periplasm] + Benzoate [periplasm] -> H+ [cytosol] + Benzoate [cytosol]
   Genes: WP_079496062.1

28. Catechol transport via diffusion   periplasm (CATECHOLtpp)
   Catechol [periplasm] <-> Catechol [cytosol]

29. Cellobiose transport via PEPPyr PTS (CELBpts)
   Phosphoenolpyruvate [cytosol] + Cellobiose [extracellular space] -> Pyruvate [cytosol] + 6pgg c [cytosol]
   Genes: (WP_079490076.1 and WP_079490077.1 and WP_079490543.1) or (WP_079490076.1 and WP_079490077.1 and WP_079490538.1 and WP_079490543.1 and WP_079490545.1)

30. L-Cysteinylglycine (Cys-Gly) transport via ABC system (periplasm) (CGLYabcpp)
   ATP [cytosol] + H2O [cytosol] + Cys-Gly [periplasm] -> ADP [cytosol] + Cys-Gly [cytosol] + H+ [cytosol] + Phosphate [cytosol]
   Genes: (WP_079488655.1 and WP_079490462.1 and WP_079491326.1 and WP_079494829.1 and WP_079495718.1) or (WP_079488655.1 and WP_079490462.1 and WP_079491326.1 and WP_079495571.1 and WP_079495718.1)

31. Choline transport via proton symport (periplasm) (CHLt2pp)
   Choline [periplasm] + H+ [periplasm] -> Choline [cytosol] + H+ [cytosol]
   Genes: WP_079488514.1 or WP_079489068.1

32. CO2 transporter via diffusion (periplasm) (CO2tpp)
   CO2 [periplasm] <-> CO2 [cytosol]
   Genes: none (spontaneous)

33. Cytosine transport in via proton symport (periplasm) (CSNt2pp)
   Cytosine [periplasm] + H+ [periplasm] -> Cytosine [cytosol] + H+ [cytosol]
   Genes: WP_079489404.1

34. Ethanol reversible transport via diffusion (periplasm) (ETOHtrpp)
   Ethanol [periplasm] <-> Ethanol [cytosol]
   Genes: none (spontaneous)

35. Formaldehyde transport via diffusion (periplasm) (FALDtpp)
   Formaldehyde [periplasm] <-> Formaldehyde [cytosol]
   Genes: none (spontaneous)

36. Iron (II) transport via ABC system (GTP) (periplasm) (FE2Gabcpp)
   GTP [cytosol] + H2O [cytosol] + Fe2+ [periplasm] -> Fe2+ [cytosol] + GDP [cytosol] + H+ [cytosol] + Phosphate [cytosol]
   Genes: WP_079489003.1

37. Iron (III) transport via ABC system (GTP) (periplasm) (FE3Gabcpp)
   GTP [cytosol] + H2O [cytosol] + Fe3+ [periplasm] -> Fe3+ [cytosol] + GDP [cytosol] + H+ [cytosol] + Phosphate [cytosol]
   Genes: WP_079489003.1

38. Enterochelin transport (secretion) (FEENTERtpp)
   Enterochelin [cytosol] + H+ [periplasm] -> H+ [cytosol] + Enterochelin [periplasm]
   Genes: WP_079489788.1

39. Fructoselysine transport via proton symport (periplasm) (FRULYSt2pp)
   Fructoselysine [periplasm] + H+ [periplasm] -> Fructoselysine [cytosol] + H+ [cytosol]

40. Fumarate transport via proton symport (2 H) (periplasm) (FUMt2_2pp)
   Fumarate [periplasm] + 2 H+ [periplasm] -> Fumarate [cytosol] + 2 H+ [cytosol]
   Genes: WP_079496062.1

41. Succinate:fumarate antiporter (periplasm) (SUCFUMtpp)
   Succinate [cytosol] + Fumarate [periplasm] <-> Fumarate [cytosol] + Succinate [periplasm]
   Genes: WP_079489385.1

42. Succinate transport via proton symport (2 H) (periplasm) (SUCCt2_2pp)
   2 H+ [periplasm] + Succinate [periplasm] -> 2 H+ [cytosol] + Succinate [cytosol]
   Genes: WP_079496062.1

43. Fumarate transport via proton symport (3 H) (periplasm) (FUMt2_3pp)
   Fumarate [periplasm] + 3 H+ [periplasm] -> Fumarate [cytosol] + 3 H+ [cytosol]
   Genes: WP_079489385.1

44. D-gluconate transport via proton symport, reversible (periplasm) (GLCNt2rpp)
   D-Gluconate [periplasm] + H+ [periplasm] <-> D-Gluconate [cytosol] + H+ [cytosol]
   Genes: WP_079494817.1

45. D-glucose transport via PEP:Pyr PTS (periplasm) (GLCptspp)
   Phosphoenolpyruvate [cytosol] + D-Glucose [periplasm] -> D-Glucose 6-phosphate [cytosol] + Pyruvate [cytosol]
   Genes: (WP_079493755.1 and WP_079495346.1) or (WP_079490077.1 and WP_079491289.1 and WP_079493755.1 and WP_079495346.1) or (WP_079491805.1 and WP_079494265.1 and WP_079494777.1 and WP_079495346.1) or (WP_079490077.1 and WP_079494265.1 and WP_079494777.1 and WP_079495346.1 and WP_079495618.1)

46. L-glutamate transport via proton symport, reversible (periplasm) (GLUt2rpp)
   L-Glutamate [periplasm] + H+ [periplasm] <-> L-Glutamate [cytosol] + H+ [cytosol]
   Genes: WP_079493282.1

47. Na+/glutamate symport (periplasm) (GLUt4pp)
   L-Glutamate [periplasm] + Sodium [periplasm] -> L-Glutamate [cytosol] + Sodium [cytosol]
   Genes: WP_079491903.1

48. Glycerol transport via channel (periplasm) (GLYCtpp)
   Glycerol [cytosol] <-> Glycerol [periplasm]
   Genes: none (spontaneous)

49. Guanine transport in via proton symport (periplasm) (GUAt2pp)
   Guanine [periplasm] + H+ [periplasm] -> Guanine [cytosol] + H+ [cytosol]
   Genes: WP_079490803.1

50. H2O transport via diffusion (periplasm) (H2Otpp)
   H2O [periplasm] <-> H2O [cytosol]
   Genes: none (spontaneous)

51. Hydrogen transport diffusion (periplasm) (H2tpp)
   H2 [periplasm] <-> H2 [cytosol]
   Genes: none (spontaneous)

52. Hexanoate transport via proton symport, reversible (periplasm) (HEXt2rpp)
   H+ [periplasm] + Hexanoate (n-C6:0) [periplasm] <-> H+ [cytosol] + Hexanoate (n-C6:0) [cytosol]
   Genes: WP_079489414.1

53. L-histidine transport via ABC system (periplasm) (HISabcpp), EC 3.6.3.21
   ATP [cytosol] + H2O [cytosol] + L-Histidine [periplasm] -> ADP [cytosol] + H+ [cytosol] + L-Histidine [cytosol] + Phosphate [cytosol]
   Genes: WP_079489580.1 and WP_079492634.1

54. L-histidine reversible transport via proton symport (periplasm) (HISt2rpp)
   H+ [periplasm] + L-Histidine [periplasm] <-> H+ [cytosol] + L-Histidine [cytosol]

55. Hypoxanthine transport in via proton symport (periplasm) (HXANt2pp)
   H+ [periplasm] + Hypoxanthine [periplasm] -> H+ [cytosol] + Hypoxanthine [cytosol]
   Genes: WP_079490803.1

56. Isethionate transport via ABC system (periplasm) (ISETACabcpp)
   ATP [cytosol] + H2O [cytosol] + Isethionic acid [periplasm] -> ADP [cytosol] + H+ [cytosol] + Isethionic acid [cytosol] + Phosphate [cytosol]
   Genes: (WP_079494170.1 and WP_079495810.1 and WP_079495811.1) or (WP_079495809.1 and WP_079495810.1 and WP_079495811.1)

57. L-leucine transport via ABC system (periplasm) (LEUabcpp)
   ATP [cytosol] + H2O [cytosol] + L-Leucine [periplasm] -> ADP [cytosol] + H+ [cytosol] + L-Leucine [cytosol] + Phosphate [cytosol]
   Genes: WP_079494465.1 and WP_079494467.1 and WP_079494469.1 and WP_079494471.1

58. Malate transport via proton symport (2 H) (periplasm) (MALt2_2pp)
   2 H+ [periplasm] + L-Malate [periplasm] -> 2 H+ [cytosol] + L-Malate [cytosol]
   Genes: WP_079496062.1

59. Maltose transport via PEP:Pyr PTS (periplasm) (MALTptspp)
   Phosphoenolpyruvate [cytosol] + Maltose [periplasm] -> Maltose 6'-phosphate [cytosol] + Pyruvate [cytosol]
   Genes: (WP_079493755.1 and WP_079495346.1) or (WP_079490077.1 and WP_079491289.1 and WP_079493755.1 and WP_079495346.1)

60. Methanol reversible transport via diffusion (periplasm) (MEOHtrpp)
   Methanol [periplasm] <-> Methanol [cytosol]
   Genes: none (spontaneous)

61. Methanesulfonate transport via ABC system (periplasm) (MSO3abcpp)
   ATP [cytosol] + H2O [cytosol] + Methanesulfonate [periplasm] -> ADP [cytosol] + H+ [cytosol] + Methanesulfonate [cytosol] + Phosphate [cytosol]
   Genes: WP_079495809.1 and WP_079495810.1 and WP_079495811.1

62. Nitrogen exchange, diffusion (periplasm) (N2trpp)
   Nitrogen [periplasm] <-> Nitrogen [cytosol]

63. Nickel transport out via antiport (periplasm) (NI2t4pp)
   Nickel [cytosol] + H+ [periplasm] + Potassium [periplasm] -> H+ [cytosol] + Potassium [cytosol] + Nickel [periplasm]

64. Nitrate transport in via proton symport (periplasm) (NO3t2pp)
   H+ [periplasm] + Nitrate [periplasm] -> H+ [cytosol] + Nitrate [cytosol]

65. Oxalate:Formate antiporter (periplasm) (OXFOt4pp)
   Formate [cytosol] + Oxalate [periplasm] <-> Oxalate [cytosol] + Formate [periplasm]
   Genes: WP_079495664.1

66. Phosphatidate transport via ABC system (n-C12:0, periplasm) (PA120abcpp)
   ATP [cytosol] + H2O [cytosol] + 1,2-didodecanoyl-sn-glycerol 3-phosphate [cytosol] -> ADP [cytosol] + H+ [cytosol] + Phosphate [cytosol] + 1,2-didodecanoyl-sn-glycerol 3-phosphate [periplasm]
   Genes: WP_079492368.1

67. Phosphatidate transport via ABC system (n-C14:0, periplasm) (PA140abcpp)
   ATP [cytosol] + H2O [cytosol] + 1,2-ditetradecanoyl-sn-glycerol 3-phosphate [cytosol] -> ADP [cytosol] + H+ [cytosol] + Phosphate [cytosol] + 1,2-ditetradecanoyl-sn-glycerol 3-phosphate [periplasm]
   Genes: WP_079492368.1

68. Phosphatidate transport via ABC system (n-C16:0, periplasm) (PA160abcpp)
   ATP [cytosol] + H2O [cytosol] + 1,2-dihexadecanoyl-sn-glycerol 3-phosphate [cytosol] -> ADP [cytosol] + H+ [cytosol] + Phosphate [cytosol] + 1,2-dihexadecanoyl-sn-glycerol 3-phosphate [periplasm]
   Genes: WP_079492368.1

69. Phosphatidate transport via ABC system (n-C16:1, periplasm) (PA161abcpp)
   ATP [cytosol] + H2O [cytosol] + 1,2-dihexadec-9-enoyl-sn-glycerol 3-phosphate [cytosol] -> ADP [cytosol] + H+ [cytosol] + Phosphate [cytosol] + 1,2-dihexadec-9-enoyl-sn-glycerol 3-phosphate [periplasm]
   Genes: WP_079492368.1

70. Phosphatidate transport via ABC system (n-C18:0, periplasm) (PA180abcpp)
   ATP [cytosol] + H2O [cytosol] + 1,2-dioctadecanoyl-sn-glycerol 3-phosphate [cytosol] -> ADP [cytosol] + H+ [cytosol] + Phosphate [cytosol] + 1,2-dioctadecanoyl-sn-glycerol 3-phosphate [periplasm]
   Genes: WP_079492368.1

71. Phosphatidate transport via ABC system (n-C18:1, periplasm) (PA181abcpp)
   ATP [cytosol] + H2O [cytosol] + 1,2-dioctadec-11-enoyl-sn-glycerol 3-phosphate [cytosol] -> ADP [cytosol] + H+ [cytosol] + Phosphate [cytosol] + 1,2-dioctadec-11-enoyl-sn-glycerol 3-phosphate [periplasm]
   Genes: WP_079492368.1

72. Phosphatidylethanolamine transport via ABC system (n-C12:0, periplasm) (PE120abcpp)
   ATP [cytosol] + H2O [cytosol] + Phosphatidylethanolamine (didodecanoyl, n-C12:0) [cytosol] -> ADP [cytosol] + H+ [cytosol] + Phosphate [cytosol] + Phosphatidylethanolamine (didodecanoyl, n-C12:0) [periplasm]
   Genes: WP_079492368.1

73. Phosphatidylethanolamine transport via ABC system (n-C14:0, periplasm) (PE140abcpp)
   ATP [cytosol] + H2O [cytosol] + Phosphatidylethanolamine (ditetradecanoyl, n-C14:0) [cytosol] -> ADP [cytosol] + H+ [cytosol] + Phosphate [cytosol] + Phosphatidylethanolamine (ditetradecanoyl, n-C14:0) [periplasm]
   Genes: WP_079492368.1

74. Phosphatidylethanolamine transport via ABC system (n-C14:1, periplasm) (PE141abcpp)
   ATP [cytosol] + H2O [cytosol] + Phosphatidylethanolamine (ditetradec-7-enoyl, n-C14:1) [cytosol] -> ADP [cytosol] + H+ [cytosol] + Phosphate [cytosol] + Phosphatidylethanolamine (ditetradec-7-enoyl, n-C14:1) [periplasm]
   Genes: WP_079492368.1

75. Phosphatidylethanolamine transport via ABC system (n-C16:0, periplasm) (PE160abcpp)
   ATP [cytosol] + H2O [cytosol] + Phosphatidylethanolamine (dihexadecanoyl, n-C16:0) [cytosol] -> ADP [cytosol] + H+ [cytosol] + Phosphate [cytosol] + Phosphatidylethanolamine (dihexadecanoyl, n-C16:0) [periplasm]
   Genes: WP_079492368.1

76. Phosphatidylethanolamine transport via ABC system (n-C18:0, periplasm) (PE180abcpp)
   ATP [cytosol] + H2O [cytosol] + Phosphatidylethanolamine (dioctadecanoyl, n-C18:0) [cytosol] -> ADP [cytosol] + H+ [cytosol] + Phosphate [cytosol] + Phosphatidylethanolamine (dioctadecanoyl, n-C18:0) [periplasm]
   Genes: WP_079492368.1

77. Phosphatidylethanolamine transport via ABC system (n-C18:1, periplasm) (PE181abcpp)
   ATP [cytosol] + H2O [cytosol] + Phosphatidylethanolamine (dioctadec-11-enoyl, n-C18:1) [cytosol] -> ADP [cytosol] + H+ [cytosol] + Phosphate [cytosol] + Phosphatidylethanolamine (dioctadec-11-enoyl, n-C18:1) [periplasm]
   Genes: WP_079492368.1

78. Phosphatidylglycerol transport via ABC system (n-C12:0, periplasm) (PG120abcpp)
   ATP [cytosol] + H2O [cytosol] + Phosphatidylglycerol (didodecanoyl, n-C12:0) [cytosol] -> ADP [cytosol] + H+ [cytosol] + Phosphate [cytosol] + Phosphatidylglycerol (didodecanoyl, n-C12:0) [periplasm]
   Genes: WP_079492368.1

79. Phosphatidylglycerol transport via ABC system (n-C14:0, periplasm) (PG140abcpp)
   ATP [cytosol] + H2O [cytosol] + Phosphatidylglycerol (ditetradecanoyl, n-C14:0) [cytosol] -> ADP [cytosol] + H+ [cytosol] + Phosphate [cytosol] + Phosphatidylglycerol (ditetradecanoyl, n-C14:0) [periplasm]
   Genes: WP_079492368.1

80. Phosphatidylglycerol transport via ABC system (n-C16:0, periplasm) (PG160abcpp)
   ATP [cytosol] + H2O [cytosol] + Phosphatidylglycerol (dihexadecanoyl, n-C16:0) [cytosol] -> ADP [cytosol] + H+ [cytosol] + Phosphate [cytosol] + Phosphatidylglycerol (dihexadecanoyl, n-C16:0) [periplasm]
   Genes: WP_079492368.1

81. Phosphatidylglycerol transport via ABC system (n-C16:1, periplasm) (PG161abcpp)
   ATP [cytosol] + H2O [cytosol] + Phosphatidylglycerol (dihexadec-9-enoyl, n-C16:1) [cytosol] -> ADP [cytosol] + H+ [cytosol] + Phosphate [cytosol] + Phosphatidylglycerol (dihexadec-9-enoyl, n-C16:1) [periplasm]
   Genes: WP_079492368.1

82. Phosphatidylglycerol transport via ABC system (n-C18:0, periplasm) (PG180abcpp)
   ATP [cytosol] + H2O [cytosol] + Phosphatidylglycerol (dioctadecanoyl, n-C18:0) [cytosol] -> ADP [cytosol] + H+ [cytosol] + Phosphate [cytosol] + Phosphatidylglycerol (dioctadecanoyl, n-C18:0) [periplasm]
   Genes: WP_079492368.1

83. Phosphatidylglycerol transport via ABC system (n-C18:1, periplasm) (PG181abcpp)
   ATP [cytosol] + H2O [cytosol] + Phosphatidylglycerol (dioctadec-11-enoyl, n-C18:1) [cytosol] -> ADP [cytosol] + H+ [cytosol] + Phosphate [cytosol] + Phosphatidylglycerol (dioctadec-11-enoyl, n-C18:1) [periplasm]
   Genes: WP_079492368.1

84. Phosphatidylglycerophosphate transport via ABC system (n-C14:0, periplasm) (PGP140abcpp)
   ATP [cytosol] + H2O [cytosol] + Phosphatidylglycerophosphate (ditetradecanoyl, n-C14:0) [cytosol] -> ADP [cytosol] + H+ [cytosol] + Phosphate [cytosol] + Phosphatidylglycerophosphate (ditetradecanoyl, n-C14:0) [periplasm]
   Genes: WP_079492368.1

85. Phosphatidylglycerophosphate transport via ABC system (n-C16:0, periplasm) (PGP160abcpp)
   ATP [cytosol] + H2O [cytosol] + Phosphatidylglycerophosphate (dihexadecanoyl, n-C16:0) [cytosol] -> ADP [cytosol] + H+ [cytosol] + Phosphate [cytosol] + Phosphatidylglycerophosphate (dihexadecanoyl, n-C16:0) [periplasm]
   Genes: WP_079492368.1

86. Phosphatidylglycerophosphate transport via ABC system (n-C16:1, periplasm) (PGP161abcpp)
   ATP [cytosol] + H2O [cytosol] + Phosphatidylglycerophosphate (dihexadec-9-enoyl, n-C16:1) [cytosol] -> ADP [cytosol] + H+ [cytosol] + Phosphate [cytosol] + Phosphatidylglycerophosphate (dihexadec-9-enoyl, n-C16:1) [periplasm]
   Genes: WP_079492368.1

87. Protoheme transport via ABC system (periplasm) (PHEMEabcpp), EC 3.6.3.41
   ATP [cytosol] + H2O [cytosol] + Protoheme [cytosol] -> ADP [cytosol] + H+ [cytosol] + Phosphate [cytosol] + Protoheme [periplasm]

88. Pantothenate sodium symporter (periplasm) (PNTOt4pp)
   Sodium [periplasm] + (R)-Pantothenate [periplasm] -> Sodium [cytosol] + (R)-Pantothenate [cytosol]
   Genes: WP_079495888.1

89. Inorganic diphosphatase (one proton translocation) (periplasm) (PPA_1pp), EC 3.6.1.1
   H2O [cytosol] + Diphosphate [cytosol] -> 2 Phosphate [cytosol] + H+ [periplasm]
   Genes: WP_079495722.1

90. Na+/Propionate symporter (periplasm) (PPAt4pp)
   Sodium [periplasm] + Propionate (n-C3:0) [periplasm] -> Sodium [cytosol] + Propionate (n-C3:0) [cytosol]
   Genes: WP_079488583.1

91. L-Prolinylglycine (Pro-Gly) transport via ABC system (periplasm) (PROGLYabcpp)
   ATP [cytosol] + H2O [cytosol] + L-Prolinylglycine [periplasm] -> ADP [cytosol] + H+ [cytosol] + Phosphate [cytosol] + L-Prolinylglycine [cytosol]
   Genes: (WP_079488655.1 and WP_079490462.1 and WP_079491326.1 and WP_079494829.1 and WP_079495718.1) or (WP_079488655.1 and WP_079490462.1 and WP_079491326.1 and WP_079495571.1 and WP_079495718.1)

92. L-proline reversible transport via proton symport (periplasm) (PROt2rpp)
   H+ [periplasm] + L-Proline [periplasm] <-> H+ [cytosol] + L-Proline [cytosol]
   Genes: WP_079494398.1

93. Na+/Proline-L symporter (periplasm) (PROt4pp)
   Sodium [periplasm] + L-Proline [periplasm] -> Sodium [cytosol] + L-Proline [cytosol]
   Genes: WP_079488583.1

94. Putrescine transport via ABC system (periplasm) (PTRCabcpp), EC 3.6.3.31
   ATP [cytosol] + H2O [cytosol] + Putrescine [periplasm] -> ADP [cytosol] + H+ [cytosol] + Phosphate [cytosol] + Putrescine [cytosol]
   Genes: WP_079489330.1 and WP_079489331.1 and WP_079489818.1 and WP_079489821.1

95. D-ribose transport via ABC system (periplasm) (RIBabcpp), EC 3.6.3.17
   ATP [cytosol] + H2O [cytosol] + D-Ribose [periplasm] -> ADP [cytosol] + H+ [cytosol] + Phosphate [cytosol] + D-Ribose [cytosol]
   Genes: WP_079489754.1 or (WP_079491908.1 and WP_079495691.1 and WP_079495730.1)

96. D-sorbitol transport via PEP:Pyr PTS (periplasm) (SBTptspp)
   Phosphoenolpyruvate [cytosol] + D-Sorbitol [periplasm] -> Pyruvate [cytosol] + D-Sorbitol 6-phosphate [cytosol]
   Genes: WP_079490077.1 and WP_079492240.1 and WP_079494194.1 and WP_079495288.1 and WP_079495346.1

97. L-serine via sodium symport (periplasm) (SERt4pp)
   Sodium [periplasm] + L-Serine [periplasm] -> Sodium [cytosol] + L-Serine [cytosol]
   Genes: WP_079494665.1

98. Spermidine transport via ABC system (periplasm) (SPMDabcpp), EC 3.6.3.31
   ATP [cytosol] + H2O [cytosol] + Spermidine [periplasm] -> ADP [cytosol] + H+ [cytosol] + Phosphate [cytosol] + Spermidine [cytosol]
   Genes: WP_079489330.1 and WP_079489331.1 and WP_079489818.1 and WP_079489821.1

99. Sucrose transport via PEP:Pyr  (periplasm) (SUCptspp)
   Phosphoenolpyruvate [cytosol] + Sucrose [periplasm] -> Pyruvate [cytosol] + Sucrose 6-phosphate [cytosol]
   Genes: WP_079494005.1

100. L-threonine  via sodium symport (periplasm) (THRt4pp)
   Sodium [periplasm] + L-Threonine [periplasm] -> Sodium [cytosol] + L-Threonine [cytosol]
   Genes: WP_079494665.1

101. UHBZ1t LPAREN pp RPAREN (UHBZ1t_pp)
   H+ [periplasm] + 4-Hydroxybenzoate [periplasm] <-> 4-Hydroxybenzoate [cytosol] + H+ [cytosol]

102. L-arginine transport via ABC system (periplasm) (ARGabcpp), EC 3.6.3.21
   ATP [cytosol] + H2O [cytosol] + L-Arginine [periplasm] -> ADP [cytosol] + L-Arginine [cytosol] + H+ [cytosol] + Phosphate [cytosol]
   Genes: WP_079489580.1 and WP_079492634.1

103. Arginine/ornithine antiporter (periplasm) (ARGORNt7pp)
   Ornithine [cytosol] + L-Arginine [periplasm] <-> L-Arginine [cytosol] + Ornithine [periplasm]
   Genes: WP_079493995.1

104. L-arginine transport out via proton antiport (cytoplasm to periplasm) (ARGt3pp)
   L-Arginine [cytosol] + H+ [periplasm] -> H+ [cytosol] + L-Arginine [periplasm]
   Genes: WP_079496006.1

105. Arsenate reversible transport via symport (periplasm) (ASO4rt2rpp)
   H+ [periplasm] + Arsenate [periplasm] <-> Arsenate [cytosol] + H+ [cytosol]

106. Arsenate transporter via sodium antiport (periplasm) (ASO4t4pp)
   Arsenate [cytosol] + Sodium [periplasm] -> Sodium [cytosol] + Arsenate [periplasm]
   Genes: WP_079489224.1

107. L-cysteine uptake via ABC system (periplasm) (CYSabcpp), EC 3.6.3.21
   ATP [cytosol] + H2O [cytosol] + L-Cysteine [periplasm] -> ADP [cytosol] + L-Cysteine [cytosol] + H+ [cytosol] + Phosphate [cytosol]
   Genes: WP_079492632.1 and WP_079493752.1 and WP_079493753.1

108. L-cysteine export via facilitated transport (CYStpp)
   L-Cysteine [cytosol] -> L-Cysteine [periplasm]
   Genes: WP_079489048.1 or WP_079494343.1 or WP_079495663.1

109. D-arabinose transport via proton symport (periplasm) (DARBt2rpp)
   H+ [periplasm] + D Arabinose [periplasm] -> H+ [cytosol] + D Arabinose [cytosol]

110. D-arabinose transport via proton antiport (periplasm) (DARBt3ipp)
   H+ [periplasm] + D Arabinose [cytosol] -> H+ [cytosol] + D Arabinose [periplasm]
   Genes: WP_079489750.1

111. Glutathione export via ABC system (cytoplasm to periplasm) (GTHRDabc2pp)
   ATP [cytosol] + Reduced glutathione [cytosol] + H2O [cytosol] -> ADP [cytosol] + H+ [cytosol] + Phosphate [cytosol] + Reduced glutathione [periplasm]
   Genes: WP_079494143.1

112. Reduced glutathione via ABC system (periplasm) (GTHRDabcpp)
   ATP [cytosol] + H2O [cytosol] + Reduced glutathione [periplasm] -> ADP [cytosol] + Reduced glutathione [cytosol] + H+ [cytosol] + Phosphate [cytosol]
   Genes: WP_079489971.1 and WP_079489973.1 and WP_079489974.1 and WP_079493038.1

113. L-lysine transport via ABC system (periplasm) (LYSabcpp), EC 3.6.3.21
   ATP [cytosol] + H2O [cytosol] + L-Lysine [periplasm] -> ADP [cytosol] + H+ [cytosol] + L-Lysine [cytosol] + Phosphate [cytosol]
   Genes: WP_079489580.1 and WP_079492634.1

114. L-lysine transport out via proton antiport (cytoplasm to periplasm) (LYSt3pp)
   L-Lysine [cytosol] + H+ [periplasm] -> H+ [cytosol] + L-Lysine [periplasm]
   Genes: WP_079496006.1

Genes: WP_079488740.1, WP_079489414.1, WP_079496062.1, WP_079490332.1, WP_079490803.1, WP_079488655.1, WP_079490462.1, WP_079491326.1, WP_079494829.1, WP_079495718.1, WP_079495571.1, WP_079489580.1, WP_079492634.1, WP_079493995.1, WP_079496006.1, WP_079489224.1, WP_079493282.1, WP_079490076.1, WP_079490077.1, WP_079490543.1, WP_079490538.1, WP_079490545.1, WP_079488514.1, WP_079489068.1, WP_079489404.1, WP_079492632.1, WP_079493752.1, WP_079493753.1, WP_079489048.1, WP_079494343.1, WP_079495663.1, WP_079489750.1, WP_079489003.1, WP_079489788.1, WP_079489385.1, WP_079494817.1, WP_079493755.1, WP_079495346.1, WP_079491289.1, WP_079491805.1, WP_079494265.1, WP_079494777.1, WP_079495618.1, WP_079491903.1, WP_079494143.1, WP_079489971.1, WP_079489973.1, WP_079489974.1, WP_079493038.1, WP_079494170.1, WP_079495810.1, WP_079495811.1, WP_079495809.1, WP_079494465.1, WP_079494467.1, WP_079494469.1, WP_079494471.1, WP_079495664.1, WP_079492368.1, WP_079495888.1, WP_079495722.1, WP_079488583.1, WP_079494398.1, WP_079489330.1, WP_079489331.1, WP_079489818.1, WP_079489821.1, WP_079489754.1, WP_079491908.1, WP_079495691.1, WP_079495730.1, WP_079492240.1, WP_079494194.1, WP_079495288.1, WP_079494665.1, WP_079494005.1